Organism: Geotrypetes seraphini. Proteins placed by automatic annotation (unreviewed entries).

Sub-pathway: D-glyceraldehyde 3-phosphate and acetaldehyde from 2-deoxy-alpha-D-ribose 1-phosphate
Step 2 of 2: deoxyribose-phosphate aldolase (EC 4.1.2.4). Genes: DERA (A0A6P8RRZ3)
  2-deoxy-D-ribose 5-phosphate = D-glyceraldehyde 3-phosphate + acetaldehyde [RHEA:12821]

Pathway: 2-deoxy-D-ribose 1-phosphate degradation (carbohydrate degradation) in Geotrypetes seraphini.
